CTP biosynthesis via de novo pathway in Anaerocolumna aminovalerica

Class: Pyrimidine metabolism. Proteins placed by automatic annotation (unreviewed entries).

Sub-pathway: UDP from UMP (UMPK route)
Step 1 of 1: UMP kinase (EC 2.7.4.22). Genes: pyrH (SAMN04489757_1439, A0A1I5IEA4)
  UMP + ATP = UDP + ADP [RHEA:24400]

Sub-pathway: CTP from UDP
Step 2 of 2: CTP synthase (glutamine hydrolyzing) (EC 6.3.4.2). Genes: pyrG (SAMN04489757_10674, A0A1I5DLB7)
  UTP + L-glutamine + ATP + H2O = CTP + L-glutamate + ADP + phosphate + 2 H(+) [RHEA:26426]
  L-glutamine + H2O = L-glutamate + NH4(+) [RHEA:15889]
  UTP + NH4(+) + ATP = CTP + ADP + phosphate + 2 H(+) [RHEA:16597]
